Pathway: Chlorocyclohexane and chlorobenzene degradation - Arthrobacter caoxuetaonis
KEGG pathway acao00361
Organism: Arthrobacter caoxuetaonis (Prokaryotes > Bacteria > Actinomycetota > Arthrobacter)
Derived from the reference map by orthology, which does not show that the pathway is active here.
Class: Metabolism > Xenobiotics biodegradation and metabolism

## Reactions
  Chloroacetic acid => Glycolate. Chloroacetic acid + H2O <=> Glycolate + Hydrochloric acid (R05287, EC 3.8.1.3). Catalysed by haloacetate dehalogenase: NF551_09315.
  4-Chlorocatechol => 5-Chloro-2-hydroxymuconic semialdehyde. 4-Chlorocatechol + Oxygen <=> 5-Chloro-2-hydroxymuconic semialdehyde (R05406, EC 1.13.11.2). Catalysed by catechol 2,3-dioxygenase: NF551_01615; catechol 2,3-dioxygenase: NF551_10290.
